# Amino acid metabolism > biosynthesis > glutamate family > glutamate-derived amino acids > ornithine

Organism: Medicago truncatula
Source: MapMan bin assignment (PLAZA 5.0)

Amino acid metabolism > biosynthesis > glutamate family > glutamate-derived amino acids > ornithine > N-acetylglutamate synthase (1):
Medtr5g015300

Amino acid metabolism > biosynthesis > glutamate family > glutamate-derived amino acids > ornithine > N-acetylglutamate kinase (1):
- Medtr3g108460

Amino acid metabolism > biosynthesis > glutamate family > glutamate-derived amino acids > ornithine > N-acetylglutamate-5-phosphate reductase (1):
- Medtr1g012540

Amino acid metabolism > biosynthesis > glutamate family > glutamate-derived amino acids > ornithine > N2-acetylornithine aminotransferase (1):
- Medtr7g451450

Amino acid metabolism > biosynthesis > glutamate family > glutamate-derived amino acids > ornithine > N2-acetylornithine:glutamate acetyltransferase (1):
- Medtr1g068845

Amino acid metabolism > biosynthesis > glutamate family > glutamate-derived amino acids > ornithine > N2-acetylornithine deacetylase (1):
- Medtr5g014410

Identifier: 4.1.1.1.1
Parent bin: Amino acid metabolism > biosynthesis > glutamate family > glutamate-derived amino acids
Child terms with annotated genes: Amino acid metabolism > biosynthesis > glutamate family > glutamate-derived amino acids > ornithine > N-acetylglutamate synthase (1); Amino acid metabolism > biosynthesis > glutamate family > glutamate-derived amino acids > ornithine > N-acetylglutamate kinase (1); Amino acid metabolism > biosynthesis > glutamate family > glutamate-derived amino acids > ornithine > N-acetylglutamate-5-phosphate reductase (1); Amino acid metabolism > biosynthesis > glutamate family > glutamate-derived amino acids > ornithine > N2-acetylornithine aminotransferase (1); Amino acid metabolism > biosynthesis > glutamate family > glutamate-derived amino acids > ornithine > N2-acetylornithine:glutamate acetyltransferase (1); Amino acid metabolism > biosynthesis > glutamate family > glutamate-derived amino acids > ornithine > N2-acetylornithine deacetylase (1)
